Pantothenate and CoA biosynthesis in unclassified Agathobaculum (metagenomic species pangenome msp_1017)
Subsystem of Gut microbiome atlas model msp_1017, a genome-scale metabolic model of unclassified Agathobaculum (metagenomic species pangenome msp_1017). It holds 12 reactions.
The model file names no subsystems; reactions are grouped by the subsystem or pathway that their identifiers have in BiGG, VMH, KEGG or MetaCyc, so a group may be only a fragment of its pathway.

- 2 Pyruvate + H+ → CO2 + ALCTT in the cytosol. 2-Acetolactate pyruvate-lyase (carboxylating) (EC 2.2.1.6, 4.1.3.18), no gene assigned.
- NADPH + H+ + ALCTT → NADP + 2,3-Dihydroxy-isovalerate in the cytosol. 2,3-Dihydroxy-3-methylbutanoate:NADP+ oxidoreductase (isomerizing) (EC 1.1.1.86), no gene assigned.
- 2,3-Dihydroxy-isovalerate → H2O + 3-Methyl-2-oxobutanoate in the cytosol. 2,3-Dihydroxy-3-methylbutanoate hydro-lyase (EC 4.2.1.9), no gene assigned.
- ATP + Pantetheine → ADP + Phosphopantetheine in the cytosol. ATP:pantothenate 4'-phosphotransferase (EC 2.7.1.33, 2.7.1.34), no gene assigned.
- ATP + Phosphopantetheine ⇌ PPi + Dephospho-CoA in the cytosol. ATP:pantetheine-4'-phosphate adenylyltransferase (EC 2.7.7.3), no gene assigned.
- ATP + Dephospho-CoA → ADP + CoA in the cytosol. ATP:dephospho-CoA 3'-phosphotransferase (EC 2.7.1.24), no gene assigned.
- H2O + Dephospho-CoA → AMP + Phosphopantetheine in the cytosol. Dephospho-CoA nucleotidohydrolase (EC 3.6.1.9), no gene assigned.
- ATP + N-Pantothenoylcysteine ⇌ ADP + (R)-4'-Phosphopantothenoyl-L-cysteine in the cytosol. ATP:pantothenate 4'-phosphotransferase (EC 2.7.1.33), no gene assigned.
- H+ + (R)-4'-Phosphopantothenoyl-L-cysteine → CO2 + Phosphopantetheine in the cytosol. N-[(R)-4'-Phosphopantothenoyl]-L-cysteine carboxy-lyase (EC 4.1.1.36), no gene assigned.
- CoA + apo-ACP → Adenosine 3-5-bisphosphate + ACP in the cytosol. CoA:apo-[acyl-carrier-protein] pantetheinephosphotransferase (EC 2.7.8.7), no gene assigned.
- ATP + PAN → ADP + 4-phosphopantothenate in the cytosol. ATP:pantothenate 4'-phosphotransferase (EC 2.7.1.33), no gene assigned.
- CTP + L-Cysteine + 4-phosphopantothenate → PPi + CMP + (R)-4'-Phosphopantothenoyl-L-cysteine in the cytosol. phosphopantothenate-cysteine ligase (EC 6.3.2.5), no gene assigned.